Tyrosine metabolism - Hyperoodon ampullatus (northern bottlenose whale)
KEGG pathway hamp00350
Organism: Hyperoodon ampullatus (northern bottlenose whale)
The steps and any description are KEGG's general ones. This genome's genes are matched to them by orthology.
Only part of this genome's gene assignments is listed here.
Class: Metabolism > Amino acid metabolism

Thyroid hormone biosynthesis, tyrosine => triiodothyronine/thyroxine (module M00043, complete in this genome)
Step 1: L-Tyrosine => 3-Iodo-L-tyrosine. Hydroiodic acid + 3-Iodo-L-tyrosine <=> Iodine + L-Tyrosine (R03539, EC 1.11.1.8). Catalysed by thyroid peroxidase: TPO (307064264).
Step 2: 3-Iodo-L-tyrosine => 3,5-Diiodo-L-tyrosine. Hydroiodic acid + 3,5-Diiodo-L-tyrosine <=> 3-Iodo-L-tyrosine + Iodine (R03973, EC 1.11.1.8). Catalysed by thyroid peroxidase: TPO.
Step 3: 3,5-Diiodo-L-tyrosine => Triiodothyronine. 3-Iodo-L-tyrosine + 3,5-Diiodo-L-tyrosine + Hydrogen peroxide <=> Triiodothyronine + Dehydroalanine + 2 H2O (R03953, EC 1.11.1.8). Catalysed by thyroid peroxidase: TPO.
Step 4: From the product of step 2: 3,5-Diiodo-L-tyrosine => Thyroxine. 2 3,5-Diiodo-L-tyrosine + Hydrogen peroxide <=> Thyroxine + Dehydroalanine + 2 H2O (R03208, EC 1.11.1.8). Catalysed by thyroid peroxidase: TPO.

Tyrosine degradation, tyrosine => homogentisate (module M00044, partly present)
Step 1: L-Tyrosine <=> 3-(4-Hydroxyphenyl)pyruvate. L-Tyrosine + 2-Oxoglutarate <=> 3-(4-Hydroxyphenyl)pyruvate + L-Glutamate (R00734, EC 2.6.1.1, 2.6.1.5). Catalysed by tyrosine aminotransferase: TAT (307066597); aspartate aminotransferase, mitochondrial: GOT2 (307067103).
Step 2: 3-(4-Hydroxyphenyl)pyruvate => Homogentisate. Reaction R02521.
Step 3: Homogentisate => 4-Maleylacetoacetate. Reaction R02519.
Step 4: 4-Maleylacetoacetate <=> 4-Fumarylacetoacetate (R03181, EC 5.2.1.2). Catalysed by maleylacetoacetate isomerase: GSTZ1 (307049817).
Step 5: 4-Fumarylacetoacetate => Acetoacetate + Fumarate. Acetoacetate + Fumarate <=> 4-Fumarylacetoacetate + H2O (R01364, EC 3.7.1.2). Catalysed by fumarylacetoacetase: FAH (307049940).

Further reactions
* L-Noradrenaline => L-Adrenaline. S-Adenosyl-L-methionine + L-Noradrenaline <=> S-Adenosyl-L-homocysteine + L-Adrenaline (R02533, EC 2.1.1.28). Catalysed by phenylethanolamine N-methyltransferase: PNMT (307067187).
* 3,4-Dihydroxyphenylacetate => Homovanillate. S-Adenosyl-L-methionine + 3,4-Dihydroxyphenylacetate <=> S-Adenosyl-L-homocysteine + Homovanillate (R03304, EC 2.1.1.6). Catalysed by catechol O-methyltransferase: LOC307056126 (307056126), COMT (307062070).
* L-Dopachrome <=> 5,6-Dihydroxyindole-2-carboxylate (R03673, EC 5.3.3.12). Catalysed by dopachrome tautomerase: DCT (307065081).
* 5,6-Dihydroxyindole-2-carboxylate => 5,6-Indolequinone-2-carboxylic acid. 2 5,6-Dihydroxyindole-2-carboxylate + Oxygen <=> 2 5,6-Indolequinone-2-carboxylic acid + 2 H2O (R08965, EC 1.14.18.-). Catalysed by tyrosinase-related protein 1: TYRP1 (307055133).
* Tyramine => 4-Hydroxyphenylacetaldehyde. Tyramine + H2O + Oxygen <=> 4-Hydroxyphenylacetaldehyde + Ammonia + Hydrogen peroxide (R02382, EC 1.4.3.21, 1.4.3.4). Catalysed by monoamine oxidase: MAOB (307069532); primary-amine oxidase: AOC2 (307067998), LOC307068141 (307068141), LOC307068387 (307068387).
* 3-Fumarylpyruvate => Pyruvate + Fumarate. 3-Fumarylpyruvate + H2O <=> Fumarate + Pyruvate (R01085, EC 3.7.1.5). Catalysed by acylpyruvate hydrolase: FAHD1 (307063893).
* Gentisate aldehyde => 2,5-Dihydroxybenzoate. 2,5-Dihydroxybenzoate + Hydrogen peroxide <=> Gentisate aldehyde + Oxygen + H2O (R02657, EC 1.2.3.1). Catalysed by aldehyde oxidase: LOC307057402 (307057402).
* 3-(4-Hydroxyphenyl)pyruvate <=> 2-Hydroxy-3-(4-hydroxyphenyl)propenoate (R03342, EC 5.3.2.1). Catalysed by phenylpyruvate tautomerase: MIF (307061963).
* Dopamine => 3,4-Dihydroxyphenylacetaldehyde. Dopamine + H2O + Oxygen <=> 3,4-Dihydroxyphenylacetaldehyde + Ammonia + Hydrogen peroxide (R04300, EC 1.4.3.21, 1.4.3.4). Catalysed by monoamine oxidase: MAOB; primary-amine oxidase: AOC2, LOC307068141, LOC307068387.
* Dopamine => 3-Methoxytyramine. S-Adenosyl-L-methionine + Dopamine <=> S-Adenosyl-L-homocysteine + 3-Methoxytyramine (R04301, EC 2.1.1.6). Catalysed by catechol O-methyltransferase: LOC307056126, COMT.
* 3-Methoxytyramine => 3-Methoxy-4-hydroxyphenylacetaldehyde. 3-Methoxytyramine + H2O + Oxygen <=> 3-Methoxy-4-hydroxyphenylacetaldehyde + Hydrogen peroxide + Ammonia (R04890, EC 1.4.3.4). Catalysed by monoamine oxidase: MAOB.
* L-Noradrenaline => 3,4-Dihydroxymandelaldehyde. L-Noradrenaline + H2O + Oxygen <=> 3,4-Dihydroxymandelaldehyde + Ammonia + Hydrogen peroxide (R02532, EC 1.4.3.4). Catalysed by monoamine oxidase: MAOB.
* 3,4-Dihydroxymandelate <=> 3-Methoxy-4-hydroxymandelate. S-Adenosyl-L-methionine + 3,4-Dihydroxymandelate <=> S-Adenosyl-L-homocysteine + 3-Methoxy-4-hydroxymandelate (R04887, EC 2.1.1.6). Catalysed by catechol O-methyltransferase: LOC307056126, COMT.
* L-Noradrenaline => L-Normetanephrine. S-Adenosyl-L-methionine + L-Noradrenaline <=> S-Adenosyl-L-homocysteine + L-Normetanephrine (R02534, EC 2.1.1.6). Catalysed by catechol O-methyltransferase: LOC307056126, COMT.
* L-Normetanephrine => 3-Methoxy-4-hydroxyphenylglycolaldehyde. L-Normetanephrine + H2O + Oxygen <=> 3-Methoxy-4-hydroxyphenylglycolaldehyde + Ammonia + Hydrogen peroxide (R04893, EC 1.4.3.4). Catalysed by monoamine oxidase: MAOB.
* L-Adrenaline => 3,4-Dihydroxymandelaldehyde. L-Adrenaline + H2O + Oxygen <=> 3,4-Dihydroxymandelaldehyde + Methylamine + Hydrogen peroxide (R02919, EC 1.4.3.4). Catalysed by monoamine oxidase: MAOB.
* L-Adrenaline => L-Metanephrine. S-Adenosyl-L-methionine + L-Adrenaline <=> S-Adenosyl-L-homocysteine + L-Metanephrine (R02920, EC 2.1.1.6). Catalysed by catechol O-methyltransferase: LOC307056126, COMT.
* L-Metanephrine => 3-Methoxy-4-hydroxyphenylglycolaldehyde. L-Metanephrine + H2O + Oxygen <=> 3-Methoxy-4-hydroxyphenylglycolaldehyde + Hydrogen peroxide + Methylamine (R04894, EC 1.4.3.4). Catalysed by monoamine oxidase: MAOB.
* 3,4-Dihydroxyphenylethyleneglycol => 3-Methoxy-4-hydroxyphenylethyleneglycol. S-Adenosyl-L-methionine + 3,4-Dihydroxyphenylethyleneglycol <=> S-Adenosyl-L-homocysteine + 3-Methoxy-4-hydroxyphenylethyleneglycol (R04881, EC 2.1.1.6). Catalysed by catechol O-methyltransferase: LOC307056126, COMT.

Modules complete in this genome
* Thyroid hormone biosynthesis, tyrosine => triiodothyronine/thyroxine (M00043)
* Catecholamine biosynthesis, tyrosine => dopamine => noradrenaline => adrenaline (M00042)
